Tetrahydrobiopterin biosynthesis in Rhizopus delemar RA 99-880

Class: Cofactor biosynthesis. Proteins placed by automatic annotation (unreviewed entries).

Other members. Genes: RO3G_04823 (I1BV88)
